MapMan bin: Protein modification > glycosylation > N-linked glycosylation > dolichol-phosphate-linked oligosaccharide precursor assembly > alpha-1,2-mannosyltransferase (ALG11)
Species: Oryza sativa Japonica Group
Database: MapMan bin assignment (MapMan store resource 541)
Identifier: 18.1.1.4.5
Parent bin: Protein modification > glycosylation > N-linked glycosylation > dolichol-phosphate-linked oligosaccharide precursor assembly

Genes assigned to this bin (1):
- LOC4352649 (GDP-Man:Man(3)GlcNAc(2)-PP-Dol alpha-1,2-mannosyltransferase)
